Translation factors in Phycisphaera mikurensis NBRC 102666

Genome GCF_000284115.1 (Planctomycetota); 11 of 21 orthologous groups present.

- SUI1, Translation initiation factor 1 (eIF-1/SUI1) (COG0023): PSMK_RS13290 (WP_014438136.1, 117 aa)
- TufA, Translation elongation factor EF-Tu, a GTPase (COG0050): PSMK_RS03955 (WP_014436210.1, 401 aa)
- Pth, Peptidyl-tRNA hydrolase (COG0193; EC 3.1.1.29): PSMK_RS12660 (WP_014438008.1, 191 aa)
- PrfA, Protein chain release factor RF1 (COG0216): PSMK_RS09265 (WP_014437311.1, 370 aa)
- Efp, Translation elongation factor P (EF-P)/translation initiation factor 5A (eIF-5A) (COG0231): PSMK_RS10335 (WP_014437535.1, 186 aa)
- Tsf, Translation elongation factor EF-Ts (COG0264): PSMK_RS10250 (WP_014437512.1, 274 aa)
- InfC, Translation initiation factor IF-3 (COG0290): PSMK_RS07735 (WP_014437003.1, 248 aa)
- InfA, Translation initiation factor IF-1 (COG0361): PSMK_RS11425 (WP_041378096.1, 66 aa)
- FusA, Translation elongation factor EF-G, a GTPase (COG0480): PSMK_RS10680 (WP_014437606.1, 714 aa)
- InfB, Translation initiation factor IF-2, a GTPase (COG0532): PSMK_RS06575 (WP_014436765.1, 974 aa)
- PrfB, Protein chain release factor PrfB (COG1186): PSMK_RS13935 (WP_014438261.1, 364 aa), PSMK_RS15365 (WP_053230207.1, 158 aa)
Not found in this genome: SUI2 (COG1093), GCD2 (COG1184), eRF1 (COG1503), GCD7 (COG1601), TIF6 (COG1976), EFB1 (COG2092), SelB (COG3276), PrfC (COG4108), TEF1 (COG5256), GCD11 (COG5257)
